Pathway: Cornified envelope formation - Flavobacterium okayamense
KEGG pathway fok04382
Organism: Flavobacterium okayamense (Prokaryotes > Bacteria > Bacteroidota > Flavobacterium)
Genes are placed on KEGG's reference pathway by orthology. The organism may not use every step.
Only part of this genome's gene assignments is listed here.
Class: Organismal Systems > Development and regeneration

[Genes]
pepC (KK2020170_22430): bleomycin hydrolase [K01372; EC 3.4.22.40]
hutH1 (KK2020170_20580): histidine ammonia-lyase [K01745; EC 4.3.1.3]
